Organism: Neolewinella agarilytica. Proteins placed by automatic annotation (unreviewed entries).

Other members. Genes: lspA (SAMN05444359_103204, A0A1H9BPU9), lspA (SAMN05444359_111149, A0A1H9GXT9)

Pathway: lipoprotein biosynthesis (signal peptide cleavage) (protein modification) in Neolewinella agarilytica.
